# Protein export - Pseudomonas kurunegalensis
KEGG pathway pkk03060
Organism: Pseudomonas kurunegalensis (Prokaryotes > Bacteria > other Gammaproteobacteria > Pseudomonas)
Projected from a reference pathway through KEGG orthologs, so not all of it need apply to this organism.
Class: Genetic Information Processing > Folding, sorting and degradation

[Genes]
  secY (QQ992_02680): preprotein translocase subunit SecY [K03076]
  secE (QQ992_02515): preprotein translocase subunit SecE [K03073]
  secG (QQ992_24420): preprotein translocase subunit SecG [K03075]
  secD (QQ992_04630): protein translocase subunit SecD [K03072]
  secF (QQ992_04635): protein translocase subunit SecF [K03074]
  yajC (QQ992_04625): preprotein translocase subunit YajC [K03210]
  yidC (QQ992_27935): membrane protein insertase YidC [K03217]
  secA (QQ992_23295): preprotein translocase subunit SecA [K03070; EC 7.4.2.8]
  secB (QQ992_26200): protein-export chaperone SecB [K03071]
  ffh (QQ992_05625): signal recognition particle protein [K03106; EC 3.6.5.4]
  ffs (QQ992_19695): signal recognition particle sRNA small type [K01983]
  ftsY (QQ992_26550): signal recognition particle-docking protein FtsY [K03110]
  tatA (QQ992_05485): twin-arginine translocase TatA/TatE family subunit [K03116]
  QQ992_26025: twin-arginine translocase TatA/TatE family subunit [K03116]
  tatB (QQ992_05480): Sec-independent protein translocase protein TatB [K03117]
  tatB (QQ992_26030): Sec-independent protein translocase protein TatB [K03117]
  tatC (QQ992_05475): twin-arginine translocase subunit TatC [K03118]
  tatC (QQ992_26035): twin-arginine translocase subunit TatC [K03118]
  lepB (QQ992_22630): signal peptidase I [K03100; EC 3.4.21.89]
  lspA (QQ992_03390): signal peptidase II [K03101; EC 3.4.23.36]
